Organism: Neomicrococcus lactis. Proteins placed by automatic annotation (unreviewed entries).

Sub-pathway: 1,4-dihydroxy-2-naphthoate from chorismate
Step 2 of 7: 2-succinyl-5-enolpyruvyl-6-hydroxy-3-cyclohexene-1-carboxylic-acid synthase (EC 2.2.1.9). Genes: menD (BKA12_000044, A0A7W8Y8M3)
  isochorismate + 2-oxoglutarate + H(+) = 5-enolpyruvoyl-6-hydroxy-2-succinyl-cyclohex-3-ene-1-carboxylate + CO2 [RHEA:25593]
Step 4 of 7: o-succinylbenzoate synthase (EC 4.2.1.113). Genes: menC (BKA12_000041, A0A7W9DAE8)
  (1R,6R)-6-hydroxy-2-succinyl-cyclohexa-2,4-diene-1-carboxylate = 2-succinylbenzoate + H2O [RHEA:10196]
Step 6 of 7: 1,4-dihydroxy-2-naphthoyl-CoA synthase (EC 4.1.3.36). Genes: menB (BKA12_000026, A0A7W9DAE1)
  2-succinylbenzoyl-CoA + H(+) = 1,4-dihydroxy-2-naphthoyl-CoA + H2O [RHEA:26562]

Pathway: 1,4-dihydroxy-2-naphthoate biosynthesis (quinol/quinone metabolism) in Neomicrococcus lactis.
